One subsystem of EMBL GEMs Xanthomonas fragariae, a genome-scale metabolic model of Xanthomonas fragariae: 6 reactions and 2 genes.
The model file names no subsystems; reactions are grouped by the subsystem or pathway that their identifiers have in BiGG, VMH, KEGG or MetaCyc, so a group may be only a fragment of its pathway.

1. 4 hydroxyphenylacetate 3 monooxygenase FADH2, EC 1.14.14.9
   FADH2 + O2 + 4-Hydroxyphenylacetate → FAD + H2O + 3-4-Dihydroxyphenylacetate  (cytosol)

2. 3 4 dihydroxyphenylacetate 2 3 dioxygenase, EC 1.13.11.15
   O2 + 3-4-Dihydroxyphenylacetate → H+ + 2-Hydroxy-5-carboxymethylmuconate-Semialdehyde  (cytosol)

3. 4 carboxy 2 hydroxymuconate 6 semialdehyde dehydrogenase, EC 1.2.1.60
   H2O + NAD+ + 2-Hydroxy-5-carboxymethylmuconate-Semialdehyde → 2 H+ + NADH + 5-Carboxymethyl-2-hydroxymuconate  (cytosol)

4. 5 carboxy 2 oxohept 3 enedioate decarboxylation
   H+ + 5-Carboxy-2-oxohept-3-enedioate → CO2 + 2-Hydroxyhepta-2-4-dienedioate  (cytosol)
   Genes: PD885_RS18790 or PD885_RS14460

5. 2hh24dd hydratase
   H2O + 2-Hydroxyhepta-2-4-dienedioate → 4-Hydroxy-2-ketopimelate  (cytosol)

6. 4h2kpi Lyase, EC 4.1.2.52
   4-Hydroxy-2-ketopimelate → Pyruvate + Succinic semialdehyde  (cytosol)

Subsystem: 4 hydroxyphenylacetate catabolism